CTP biosynthesis via de novo pathway in Oleomonas cavernae

Class: Pyrimidine metabolism. Proteins placed by automatic annotation (unreviewed entries).

Sub-pathway: UDP from UMP (UMPK route)
Step 1 of 1: UMP kinase (EC 2.7.4.22). Genes: pyrH (D3874_10760, A0A418WBR0)
  UMP + ATP = UDP + ADP [RHEA:24400]

Sub-pathway: CTP from UDP
Step 2 of 2: CTP synthase (glutamine hydrolyzing) (EC 6.3.4.2). Genes: pyrG (D3874_10600, A0A418WBS5)
  UTP + L-glutamine + ATP + H2O = CTP + L-glutamate + ADP + phosphate + 2 H(+) [RHEA:26426]
  L-glutamine + H2O = L-glutamate + NH4(+) [RHEA:15889]
  UTP + NH4(+) + ATP = CTP + ADP + phosphate + 2 H(+) [RHEA:16597]
